Lanosterol biosynthesis in Pseudovirgaria hyperparasitica

Class: Terpene metabolism. Proteins placed by automatic annotation (unreviewed entries).

Sub-pathway: lanosterol from farnesyl diphosphate
Step 1 of 3: squalene synthase (EC 2.5.1.21). Genes: EJ05DRAFT_95377 (A0A6A6W5B5)
  2 (2E,6E)-farnesyl diphosphate + NADPH + H(+) = squalene + 2 diphosphate + NADP(+) [RHEA:32295]
  2 (2E,6E)-farnesyl diphosphate + NADH + H(+) = squalene + 2 diphosphate + NAD(+) [RHEA:32299]
Step 2 of 3: squalene monooxygenase (EC 1.14.14.17). Genes: EJ05DRAFT_460116 (A0A6A6WMB1)
  squalene + reduced [NADPH--hemoprotein reductase] + O2 = (S)-2,3-epoxysqualene + oxidized [NADPH--hemoprotein reductase] + H2O + H(+) [RHEA:25282]
